Organism: Digitaria exilis
Source: MapMan bin assignment (PLAZA 5.0)

Genes assigned to this bin (6):
Dexi2A01G0018700, Dexi2A01G0021660, Dexi2B01G0017500, Dexi2B01G0020220, Dexi9A01G0018260, DexiUA01G0005150

MapMan bin: Coenzyme metabolism > iron-sulfur cluster assembly machinery > mitochondrial ISC system > transfer phase > chaperone (HSCA)
Identifier: 7.11.2.2.5
Parent bin: Coenzyme metabolism > iron-sulfur cluster assembly machinery > mitochondrial ISC system > transfer phase
